One subsystem of EMBL GEMs Lutibacter maritimus DSM 24450, a genome-scale metabolic model of Lutibacter maritimus DSM 24450: 3 reactions and 2 genes.
The model file names no subsystems; reactions are grouped by the subsystem or pathway that their identifiers have in BiGG, VMH, KEGG or MetaCyc, so a group may be only a fragment of its pathway.

reaction | equation | compartment | EC | gene rule | PMID
Deoxycytidine kinase | ATP + Deoxycytidine => ADP + DCMP + H+ | cytosol | 2.7.1.145, 2.7.1.213, 2.7.1.74 | WP_090225747.1 | -
Deoxyinosine kinase | ATP + Deoxyinosine => ADP + DIMP | cytosol | - | WP_090225706.1 | -
Uricase | 2 H2O + O2 + Urate => Allantoin + CO2 + Hydrogen peroxide | cytosol | 1.7.3.3 | - | -

Genes: WP_090225747.1, WP_090225706.1

Subsystem: Nucleotides and nucleic acids